# Glycerolipid metabolism - Heterobasidion irregulare
KEGG pathway hir00561
Organism: Heterobasidion irregulare (Eukaryotes > Fungi > Basidiomycetes > Agaricomycetes)
The steps and any description are KEGG's general ones. This genome's genes are matched to them by orthology.
Only part of this genome's gene assignments is listed here.
Class: Metabolism > Lipid metabolism

Acylglycerol degradation (module M00098, complete in this genome)
(1) Triacylglycerol => 1,2-Diacyl-sn-glycerol. Triacylglycerol + H2O <=> 1,2-Diacyl-sn-glycerol + Fatty acid (R02250, EC 3.1.1.3). Catalysed by triacylglycerol lipase: HETIRDRAFT_241646, HETIRDRAFT_61357; lipase ATG15: HETIRDRAFT_145803, HETIRDRAFT_458744.
(2) 1,2-Diacyl-sn-glycerol => 1-Acylglycerol. 1,2-Diacyl-sn-glycerol + H2O <=> 1-Acylglycerol + Fatty acid (R02687, EC 3.1.1.3). Catalysed by triacylglycerol lipase: HETIRDRAFT_241646, HETIRDRAFT_61357; lipase ATG15: HETIRDRAFT_145803, HETIRDRAFT_458744.
(3) 1-Acylglycerol => Glycerol. 1-Acylglycerol + H2O <=> Glycerol + Fatty acid (R01351, EC 3.1.1.23). Catalysed by acylglycerol lipase: HETIRDRAFT_124477, HETIRDRAFT_68076.

Triacylglycerol biosynthesis (module M00089, partly present)
(1) sn-Glycerol 3-phosphate => 1-Acyl-sn-glycerol 3-phosphate. sn-Glycerol 3-phosphate + Acyl-CoA <=> 1-Acyl-sn-glycerol 3-phosphate + CoA (R00851, EC 2.3.1.15). Catalysed by glycerol-3-phosphate O-acyltransferase / dihydroxyacetone phosphate acyltransferase: HETIRDRAFT_434925, HETIRDRAFT_443689, HETIRDRAFT_445282.
(2) 1-Acyl-sn-glycerol 3-phosphate => Phosphatidate. Phosphatidate + CoA <=> 1-Acyl-sn-glycerol 3-phosphate + Acyl-CoA (R02241, EC 2.3.1.51). Catalysed by lysophosphatidate acyltransferase: HETIRDRAFT_314709; lysophospholipid acyltransferase: HETIRDRAFT_313183.
(3) Phosphatidate => 1,2-Diacyl-sn-glycerol. Phosphatidate + H2O <=> 1,2-Diacyl-sn-glycerol + Orthophosphate (R02239, EC 3.1.3.4). Catalysed by phosphatidate phosphatase LPIN: HETIRDRAFT_46880; diacylglycerol diphosphate phosphatase / phosphatidate phosphatase: HETIRDRAFT_124548, HETIRDRAFT_60299.
(4) 1,2-Diacyl-sn-glycerol => Triacylglycerol. Reaction R02251.

Further reactions
  sn-Glycerol 3-phosphate => Glycerol. sn-Glycerol 3-phosphate + H2O <=> Glycerol + Orthophosphate (R00841, EC 3.1.3.21). Catalysed by glycerol-1-phosphatase: HETIRDRAFT_47108.
  Glycerol => sn-Glycerol 3-phosphate. ATP + Glycerol <=> ADP + sn-Glycerol 3-phosphate (R00847, EC 2.7.1.30). Catalysed by glycerol kinase: HETIRDRAFT_459941.
  Digalactosyl-diacylglycerol => 1,2-Diacyl-3-beta-D-galactosyl-sn-glycerol. Digalactosyl-diacylglycerol + H2O <=> 1,2-Diacyl-3-beta-D-galactosyl-sn-glycerol + D-Galactose (R04470, EC 3.2.1.22). Catalysed by alpha-galactosidase: HETIRDRAFT_101995, HETIRDRAFT_126780, HETIRDRAFT_39280, HETIRDRAFT_441362.
  1,2-Diacyl-sn-glycerol => Triacylglycerol. Phospholipid + 1,2-Diacyl-sn-glycerol <=> Lysophospholipid + Triacylglycerol (R05333, EC 2.3.1.158). Catalysed by phospholipid:diacylglycerol acyltransferase: HETIRDRAFT_57041.
  Glycerone => Glycerone phosphate. ATP + Glycerone <=> ADP + Glycerone phosphate (R01011, EC 2.7.1.29). Catalysed by triose/dihydroxyacetone kinase / FAD-AMP lyase (cyclizing): HETIRDRAFT_122126, HETIRDRAFT_64180.
  D-Glyceraldehyde <=> D-Glycerate. D-Glyceraldehyde + NAD+ + H2O <=> D-Glycerate + NADH + H+ (R01752, EC 1.2.1.3). Catalysed by aldehyde dehydrogenase (NAD+): HETIRDRAFT_124446, HETIRDRAFT_330758, HETIRDRAFT_439152, HETIRDRAFT_454399, HETIRDRAFT_67206; aldehyde dehydrogenase family 7 member A1: HETIRDRAFT_436232.
  D-Glycerate => 3-Phospho-D-glycerate. ATP + D-Glycerate <=> ADP + 3-Phospho-D-glycerate (R01514, EC 2.7.1.31). Catalysed by D-glycerate 3-kinase: HETIRDRAFT_14326.
  Glycerol <=> Glycerone. Glycerol + NADP+ <=> Glycerone + NADPH + H+ (R01039, EC 1.1.1.156). Catalysed by glycerol 2-dehydrogenase (NADP+): HETIRDRAFT_325122, HETIRDRAFT_435767, HETIRDRAFT_441440, HETIRDRAFT_455911, HETIRDRAFT_461341, HETIRDRAFT_482239.
  Glycerol <=> D-Glyceraldehyde. Glycerol + NADP+ <=> D-Glyceraldehyde + NADPH + H+ (R01041, EC 1.1.1.2). Catalysed by alcohol dehydrogenase (NADP+): HETIRDRAFT_107295.

Modules complete in this genome
  Acylglycerol degradation (M00098)
